Pathway: Chloroalkane and chloroalkene degradation - Pectobacterium quasiaquaticum
KEGG pathway pqu00625
Organism: Pectobacterium quasiaquaticum (Prokaryotes > Bacteria > Enterobacteria > Pectobacterium)
Projected from a reference pathway through KEGG orthologs, so not all of it need apply to this organism.
Class: Metabolism > Xenobiotics biodegradation and metabolism

[Reactions]
  Chloroacetic acid => Glycolate. Chloroacetic acid + H2O <=> Glycolate + Hydrochloric acid (R05287, EC 3.8.1.2). Catalysed by 2-haloacid dehalogenase: IG609_017710.
  trans-3-Chloro-2-propene-1-ol => trans-3-Chloroallyl aldehyde. trans-3-Chloro-2-propene-1-ol + NAD+ <=> trans-3-Chloroallyl aldehyde + NADH + H+ (R05233, EC 1.1.1.1). Catalysed by S-(hydroxymethyl)glutathione dehydrogenase / alcohol dehydrogenase: IG609_007965; acetaldehyde dehydrogenase / alcohol dehydrogenase: adhE (IG609_009805).
  cis-3-Chloro-2-propene-1-ol => cis-3-Chloroallyl aldehyde. cis-3-Chloro-2-propene-1-ol + NAD+ <=> cis-3-Chloroallyl aldehyde + NADH + H+ (R05234, EC 1.1.1.1). Catalysed by S-(hydroxymethyl)glutathione dehydrogenase / alcohol dehydrogenase: IG609_007965; acetaldehyde dehydrogenase / alcohol dehydrogenase: adhE.
